N(7)-methylguanine-tRNA biosynthesis in Streptococcus minor

Class: tRNA modification. Proteins placed by automatic annotation (unreviewed entries).

Member: tRNA (guanine(46)-N(7))-methyltransferase (EC 2.1.1.33). Genes: trmB (EII38_05895, A0A3P1VAY2)
  guanosine(46) in tRNA + S-adenosyl-L-methionine = N(7)-methylguanosine(46) in tRNA + S-adenosyl-L-homocysteine [RHEA:42708]
